KBase model GCF_000213215.1: Lipopolysaccharide biosynthesis
Organism: Acidianus hospitalis W1
18 reactions.
The model file names no subsystems; reactions are grouped by the subsystem or pathway that their identifiers have in BiGG, VMH, KEGG or MetaCyc, so a group may be only a fragment of its pathway.

1. D-glycero-beta-D-manno-heptose-7-phosphate aldose-ketose-isomerase, EC 5.3.1.28
   Sedoheptulose7-phosphate → D-Glycero-D-manno-heptose7-phosphate  (cytosol)
   KEGG R09768

2. ATP:D-glycero-beta-D-manno-heptose 7-phosphate 1-phosphotransferase, EC 2.7.1.167
   ATP + D-Glycero-D-manno-heptose7-phosphate → ADP + H+ + D-Glycero-D-manno-heptose1-7-bisphosphate  (cytosol)
   KEGG R05646

3. D-glycero-beta-D-manno-heptose 1,7-bisphosphate 7-phosphohydrolase, EC 3.1.3.82
   H2O + D-Glycero-D-manno-heptose1-7-bisphosphate → Phosphate + D-Glycero-D-manno-heptose1-phosphate  (cytosol)
   KEGG R05647

4. ATP:D-glycero-beta-D-manno-heptose 1-phosphate adenylyltransferase, EC 2.7.7.70
   ATP + D-Glycero-D-manno-heptose1-phosphate → PPi + ADP-D-glycero-D-manno-heptose  (cytosol)
   KEGG R05644

5. ADP-D-glycero-D-manno-heptose 6-epimerase, EC 5.1.3.20
   ADP-D-glycero-D-manno-heptose → ADP-L-glycero-D-manno-heptose  (cytosol)
   KEGG R05176

6. phosphoenolpyruvate:D-arabinose-5-phosphate C-(1-carboxyvinyl)transferase (phosphate-hydrolysing, 2-carboxy-2-oxoethyl-forming), EC 2.5.1.55, 4.1.2.16
   H2O + Phosphoenolpyruvate + D-Arabinose5-phosphate → Phosphate + 3-Deoxy-D-manno-octulosonate8-phosphate  (cytosol)
   KEGG R03254

7. 3-Deoxy-D-manno-octulosonate-8-phosphate 8-phosphohydrolase, EC 3.1.3.45
   H2O + 3-Deoxy-D-manno-octulosonate8-phosphate → Phosphate + KDO  (cytosol)
   KEGG R03350

8. CTP:3-deoxy-D-manno-octulosonate cytidylyltransferase, EC 2.7.7.38
   CTP + KDO → PPi + H+ + CMP-KDO  (cytosol)
   KEGG R03351

9. CMP-3-deoxy-D-manno-oct-2-ulosonate:(KDO)-lipid IVA 3-deoxy-D-manno-oct-2-ulosonate transferase, EC 2.4.99.13
   CMP-KDO + KDO-lipid IV(A) → CMP + H+ + kdo2-lipid iva  (cytosol)
   KEGG R06285

10. Endotoxin Synthesis (lauroyl transferase), EC 2.3.1.-, 2.3.1.241
   kdo2-lipid iva + Dodecanoyl-ACP → Lauroyl-KDO2-lipid IV(A) + ACP  (cytosol)
   KEGG R05146

11. Endotoxin Synthesis (myristoyl transferase), EC 2.3.1.-
   Lauroyl-KDO2-lipid IV(A) + Myristoyl-ACP → kdo2-lipid a + ACP  (cytosol)
   KEGG R05075

12. CMP-3-deoxy-D-manno-oct-2-ulosonate:lipid IVA 3-deoxy-D-manno-oct-2-ulosonate transferase, EC 2.4.99.12
   CMP-KDO + Lipid IV(A) → CMP + H+ + KDO-lipid IV(A)  (cytosol)
   KEGG R04658

13. (R)-3-Hydroxytetradecanoly-[acyl-carrier-protein]:UDP-N-acetyl-glucosamine 3-O-(3-hydroxytetradecanoyl)transferase, EC 2.3.1.129
   UDP-N-acetylglucosamine + H+ + HMA → UDP-3-O-(beta-hydroxymyristoyl)-N-acetylglucosamine + ACP  (cytosol)
   KEGG R04567

14. UDP-3-O-[(3R)-3-hydroxymyristoyl]-N-acetylglucosamine amidohydrolase, EC 3.5.1.108
   H2O + UDP-3-O-(beta-hydroxymyristoyl)-N-acetylglucosamine → Acetate + UDP-3-O-(beta-hydroxymyristoyl)-D-glucosamine  (cytosol)
   KEGG R04587

15. (3R)-3-hydroxymyristoyl-[acyl-carrier protein]:UDP-3-O-[(3R)-3-hydroxymyristoyl]-alpha-D-glucosamine N-acetyltransferase, EC 2.3.1.191
   UDP-3-O-(beta-hydroxymyristoyl)-D-glucosamine + HMA → UDP-2,3-bis(3-hydroxytetradecanoyl)glucosamine + ACP  (cytosol)
   KEGG R04550

16. UDP-2,3-bis[(3R)-3-hydroxymyristoyl]-alpha-D-glucosamine 2,3-bis[(3R)-3-hydroxymyristoyl]-beta-D-glucosaminyl 1-phosphate phosphohydrolase, EC 3.6.1.54
   H2O + UDP-2,3-bis(3-hydroxytetradecanoyl)glucosamine → 2 H+ + UMP + Lipid X  (cytosol)
   KEGG R04549

17. UDP-2,3-bis(3-hydroxytetradecanoyl)glucosamine:2,3-bis-(3-hydroxytetradecanoyl)-alpha-D-glucosaminyl-1-phosphate 2,3-bis(3-hydroxytetradecanoyl)-glucosaminyltransferase, EC 2.4.1.182
   UDP-2,3-bis(3-hydroxytetradecanoyl)glucosamine + Lipid X → UDP + Lipid A disaccharide  (cytosol)
   KEGG R04606

18. ATP:2,3,2',3'-tetrakis(3-hydroxytetradecanoyl)-D-glucosaminyl-beta-D-1,6-glucosaminyl-alpha-phosphate 4-O'-phosphotransferase, EC 2.7.1.130
   ATP + Lipid A disaccharide → ADP + H+ + Lipid IV(A)  (cytosol)
   KEGG R04657